# A0A8I6AZX8
Organism: Rattus norvegicus (translated from human by orthology)
Identifier: A0A8I6AZX8

Regulation collected from pathway and interaction resources:
E2f4 regulates transcription of A0A8I6AZX8 [HTRIdb; PMID 17531812]